# RNA processing > organelle machinery > pre-mRNA splicing > mitochondrial RNA splicing > group-II intron splicing > RNA helicase (PMH)

Organism: Carica papaya
Source: MapMan bin assignment (PLAZA 5.0)

Genes assigned to this bin (1):
- Cpa.g.sc8.303

Identifier: 16.11.4.2.1.4
Parent bin: RNA processing > organelle machinery > pre-mRNA splicing > mitochondrial RNA splicing > group-II intron splicing
